Organism: Secale cereale
Source: MapMan bin assignment (PLAZA 5.0)

Genes assigned to this bin (4):
GWHGASIY004666, GWHGASIY013791, GWHGASIY015525, GWHGASIY004665

MapMan bin: Lipid metabolism > glycerolipid biosynthesis > phosphatidylcholine > choline homeostasis > choline kinase
Identifier: 5.2.5.5.2
Parent bin: Lipid metabolism > glycerolipid biosynthesis > phosphatidylcholine > choline homeostasis
